Valine, leucine and isoleucine biosynthesis - Candidatus Nitrosomarinus catalinensis
KEGG pathway nct00290
Organism: Candidatus Nitrosomarinus catalinensis (Prokaryotes > Archaea > Nitrososphaerota > Nitrosomarinus)
The steps and any description are KEGG's general ones. This genome's genes are matched to them by orthology.
Class: Metabolism > Amino acid metabolism

[Valine/isoleucine biosynthesis, pyruvate => valine / 2-oxobutanoate => isoleucine (module M00019, complete in this genome)]
Step 1: Pyruvate => (S)-2-Acetolactate. (S)-2-Acetolactate + CO2 <=> 2 Pyruvate (R00226, EC 2.2.1.6). Catalysed by acetolactate synthase I/II/III large subunit: NMSP_0545; acetolactate synthase I/III small subunit: NMSP_0546.
Step 2: (S)-2-Acetolactate <=> 3-Hydroxy-3-methyl-2-oxobutanoic acid (R05071, EC 1.1.1.86). Catalysed by ketol-acid reductoisomerase: NMSP_0667.
Step 3: 3-Hydroxy-3-methyl-2-oxobutanoic acid <=> (R)-2,3-Dihydroxy-3-methylbutanoate. (R)-2,3-Dihydroxy-3-methylbutanoate + NADP+ <=> 3-Hydroxy-3-methyl-2-oxobutanoic acid + NADPH + H+ (R04440, EC 1.1.1.86). Catalysed by ketol-acid reductoisomerase: NMSP_0667.
Alternative to steps 2-3: (S)-2-Acetolactate => (R)-2,3-Dihydroxy-3-methylbutanoate. (R)-2,3-Dihydroxy-3-methylbutanoate + NADP+ <=> (S)-2-Acetolactate + NADPH + H+ (R04439, EC 1.1.1.86). Catalysed by ketol-acid reductoisomerase: NMSP_0667.
Step 4: (R)-2,3-Dihydroxy-3-methylbutanoate => 3-Methyl-2-oxobutanoic acid. (R)-2,3-Dihydroxy-3-methylbutanoate <=> 3-Methyl-2-oxobutanoic acid + H2O (R04441, EC 4.2.1.9). Catalysed by dihydroxy-acid dehydratase: NMSP_0872.
Step 5: 3-Methyl-2-oxobutanoic acid => L-Valine. L-Valine + 2-Oxoglutarate <=> 3-Methyl-2-oxobutanoic acid + L-Glutamate (R01214, EC 2.6.1.42). Catalysed by branched-chain amino acid aminotransferase: NMSP_1462, NMSP_1516.
Step 6: New starting compound: 2-Oxobutanoate => (S)-2-Aceto-2-hydroxybutanoate. Pyruvate + 2-Oxobutanoate <=> (S)-2-Aceto-2-hydroxybutanoate + CO2 (R08648, EC 2.2.1.6). Catalysed by acetolactate synthase I/II/III large subunit: NMSP_0545; acetolactate synthase I/III small subunit: NMSP_0546.
Step 7: (S)-2-Aceto-2-hydroxybutanoate <=> (R)-3-Hydroxy-3-methyl-2-oxopentanoate (R05069, EC 1.1.1.86). Catalysed by ketol-acid reductoisomerase: NMSP_0667.
Step 8: (R)-3-Hydroxy-3-methyl-2-oxopentanoate <=> (R)-2,3-Dihydroxy-3-methylpentanoate. (R)-2,3-Dihydroxy-3-methylpentanoate + NADP+ <=> (R)-3-Hydroxy-3-methyl-2-oxopentanoate + NADPH + H+ (R05068, EC 1.1.1.86). Catalysed by ketol-acid reductoisomerase: NMSP_0667.
Step 9: (R)-2,3-Dihydroxy-3-methylpentanoate => (S)-3-Methyl-2-oxopentanoic acid. (R)-2,3-Dihydroxy-3-methylpentanoate <=> (S)-3-Methyl-2-oxopentanoic acid + H2O (R05070, EC 4.2.1.9). Catalysed by dihydroxy-acid dehydratase: NMSP_0872.
Step 10: (S)-3-Methyl-2-oxopentanoic acid => L-Isoleucine. L-Isoleucine + 2-Oxoglutarate <=> (S)-3-Methyl-2-oxopentanoic acid + L-Glutamate (R02199, EC 2.6.1.42). Catalysed by branched-chain amino acid aminotransferase: NMSP_1462, NMSP_1516.

[Leucine biosynthesis, 2-oxoisovalerate => 2-oxoisocaproate (module M00432, complete in this genome)]
Step 1: 3-Methyl-2-oxobutanoic acid + Acetyl-CoA => alpha-Isopropylmalate. alpha-Isopropylmalate + CoA <=> Acetyl-CoA + 3-Methyl-2-oxobutanoic acid + H2O (R01213, EC 2.3.3.13). Catalysed by 2-isopropylmalate synthase: leuA_2 (NMSP_0547).
Step 2: alpha-Isopropylmalate <=> (2R,3S)-3-Isopropylmalate. alpha-Isopropylmalate <=> 2-Isopropylmaleate + H2O (R03968, EC 4.2.1.33). Catalysed by 3-isopropylmalate/(R)-2-methylmalate dehydratase large subunit: hacA_2 (NMSP_1304), leuC (NMSP_1306); 3-isopropylmalate/(R)-2-methylmalate dehydratase small subunit: leuD_1 (NMSP_1303), leuD_2 (NMSP_1305). Then: (2R,3S)-3-Isopropylmalate <=> 2-Isopropylmaleate + H2O (R04001, EC 4.2.1.33). Catalysed by 3-isopropylmalate/(R)-2-methylmalate dehydratase large subunit: hacA_2, leuC; 3-isopropylmalate/(R)-2-methylmalate dehydratase small subunit: leuD_1, leuD_2.
Step 3: (2R,3S)-3-Isopropylmalate => 4-Methyl-2-oxopentanoate. (2R,3S)-3-Isopropylmalate + NAD+ <=> (2S)-2-Isopropyl-3-oxosuccinate + NADH + H+ (R04426, EC 1.1.1.85). Catalysed by 3-isopropylmalate dehydrogenase: leuB (NMSP_0548). Then: 4-Methyl-2-oxopentanoate + CO2 <=> (2S)-2-Isopropyl-3-oxosuccinate (R01652). Non-enzymatic.

[Isoleucine biosynthesis, pyruvate => 2-oxobutanoate (module M00535, partly present)]
Step 1: Pyruvate => (R)-2-Methylmalate. Reaction R07399. No gene is listed for this step.
Step 2: (R)-2-Methylmalate => 2-Methylmaleate. (R)-2-Methylmalate <=> 2-Methylmaleate + H2O (R03896, EC 4.2.1.35). Catalysed by 3-isopropylmalate/(R)-2-methylmalate dehydratase large subunit: hacA_2, leuC; 3-isopropylmalate/(R)-2-methylmalate dehydratase small subunit: leuD_1, leuD_2.
Step 3: 2-Methylmaleate => D-erythro-3-Methylmalate. 2-Methylmaleate + H2O <=> D-erythro-3-Methylmalate (R03898, EC 4.2.1.35). Catalysed by 3-isopropylmalate/(R)-2-methylmalate dehydratase large subunit: hacA_2, leuC; 3-isopropylmalate/(R)-2-methylmalate dehydratase small subunit: leuD_1, leuD_2.
Step 4: D-erythro-3-Methylmalate => 2-Oxobutanoate. 2-Oxobutanoate + CO2 + NADH + H+ <=> D-erythro-3-Methylmalate + NAD+ (R00994, EC 1.1.1.85). Catalysed by 3-isopropylmalate dehydrogenase: leuB.

[Further reactions]
L-Threonine => 2-Oxobutanoate. L-Threonine <=> 2-Oxobutanoate + Ammonia (R00996, EC 4.3.1.19). Catalysed by threonine dehydratase: NMSP_0811.
3-Methyl-2-oxobutanoic acid <=> L-Valine. L-Valine + Pyruvate <=> 3-Methyl-2-oxobutanoic acid + L-Alanine (R01215, EC 2.6.1.66). Catalysed by alanine-synthesizing transaminase: NMSP_1531.
L-Leucine <=> 4-Methyl-2-oxopentanoate. L-Leucine + 2-Oxoglutarate <=> 4-Methyl-2-oxopentanoate + L-Glutamate (R01090, EC 2.6.1.42). Catalysed by branched-chain amino acid aminotransferase: NMSP_1462, NMSP_1516.

[Modules complete in this genome]
Valine/isoleucine biosynthesis, pyruvate => valine / 2-oxobutanoate => isoleucine (M00019)
Isoleucine biosynthesis, threonine => 2-oxobutanoate => isoleucine (M00570)
Leucine biosynthesis, 2-oxoisovalerate => 2-oxoisocaproate (M00432)
